A KEGG organism pathway
Organism: Gemmata massiliana (Prokaryotes > Bacteria > Planctomycetota > Gemmata)
Projected from a reference pathway through KEGG orthologs, so not all of it need apply to this organism.

Reactions:
- Sulfatide => Galactosylceramide. Sulfatide + H2O <=> Galactosylceramide + Sulfate (R04856, EC 3.1.6.1). Catalysed by arylsulfatase: SOIL9_64640, SOIL9_64650.
- GM4 => Galactosylceramide. Galactosylceramide + N-Acetylneuraminate <=> GM4 + H2O (R04018, EC 3.2.1.18). Catalysed by sialidase-1: SOIL9_46700.
- GM3 => Lactosylceramide. Lactosylceramide + N-Acetylneuraminate <=> GM3 + H2O (R03491, EC 3.2.1.18). Catalysed by sialidase-1: SOIL9_46700.

Name of this pathway: Sphingolipid metabolism - Gemmata massiliana
KEGG pathway gms00600
Class: Metabolism > Lipid metabolism
